Glycerolipid metabolism in unclassified Sutterellaceae (metagenomic species pangenome msp_1092)
Subsystem of Gut microbiome atlas model msp_1092, a genome-scale metabolic model of unclassified Sutterellaceae (metagenomic species pangenome msp_1092). It holds 9 reactions.
The model file names no subsystems; reactions are grouped by the subsystem or pathway that their identifiers have in BiGG, VMH, KEGG or MetaCyc, so a group may be only a fragment of its pathway.

- NADH + H+ + Glycerone => NAD + Glycerol in the cytosol. Glycerol:NAD+ oxidoreductase (EC 1.1.1.6), no gene assigned.
- ATP + Glycerol => ADP + Glycerol-3-phosphate in the cytosol. ATP:glycerol 3-phosphotransferase (EC 2.7.1.30), no gene assigned.
- NADH + H+ + D-Glyceraldehyde => NAD + Glycerol in the cytosol. Glycerol:NAD+ oxidoreductase (EC 1.1.1.1, 1.1.1.2, 1.1.1.21, 1.1.1.72), no gene assigned.
- NADPH + H+ + D-Glyceraldehyde => NADP + Glycerol in the cytosol. Glycerol:NADP+ oxidoreductase (EC 1.1.1.1, 1.1.1.2, 1.1.1.21, 1.1.1.72), no gene assigned.
- H2O + NAD + D-Glyceraldehyde => NADH + 2 H+ + Glycerate in the cytosol. D-Glyceraldehyde:NAD+ oxidoreductase (EC 1.2.1.3), no gene assigned.
- ATP + 1,2-Diacyl-sn-glycerol => ADP + 1,2-diacyl-sn-glycerol 3-phosphate in the cytosol. ATP:1,2-diacylglycerol 3-phosphotransferase (EC 2.7.1.107), no gene assigned.
- 1-Acyl-sn-glycerol 3-phosphate + Acyl-CoA => CoA + 1,2-diacyl-sn-glycerol 3-phosphate in the cytosol. 1-acylglycerol-3-phosphate O-acyltransferase (EC 2.3.1.51), no gene assigned.
- H2O + 1,2-Diacyl-sn-glycerol => Carboxylic acid + H+ + Glyceride in the cytosol. 1,2-Diacyl-sn-glycerol acylhydrolase (EC 3.1.1.3, 3.1.1.79), no gene assigned.
- H2O + Glyceride => Carboxylic acid + H+ + Glycerol in the cytosol. Glycerol-ester acylhydrolase (EC 3.1.1.23, 3.1.1.79), no gene assigned.